Phenazine biosynthesis - Natronoglycomyces albus
KEGG pathway nav00405
Organism: Natronoglycomyces albus (Prokaryotes > Bacteria > Actinomycetota > Natronoglycomyces)
Genes are placed on KEGG's reference pathway by orthology. The organism may not use every step.
Class: Metabolism > Biosynthesis of other secondary metabolites

## Reactions
- (1R,10aS)-1,4,10,10a-Tetrahydrophenazine-1-carboxylate => (10aS)-10,10a-Dihydrophenazine-1-carboxylate. (1R,10aS)-1,4,10,10a-Tetrahydrophenazine-1-carboxylate + Oxygen <=> (10aS)-10,10a-Dihydrophenazine-1-carboxylate + Hydrogen peroxide (R11491, EC 1.10.3.16). Catalysed by dihydrophenazinedicarboxylate synthase: phzG (JQS30_14025).
- (1R,6R)-1,4,5,5a,6,9-Hexahydrophenazine-1,6-dicarboxylate => (1R,10aS)-1,4,10,10a-Tetrahydrophenazine-1,6-dicarboxylate. (1R,6R)-1,4,5,5a,6,9-Hexahydrophenazine-1,6-dicarboxylate + Oxygen <=> (1R,10aS)-1,4,10,10a-Tetrahydrophenazine-1,6-dicarboxylate + Hydrogen peroxide (R11489, EC 1.10.3.16). Catalysed by dihydrophenazinedicarboxylate synthase: phzG.
- (1R,10aS)-1,4,10,10a-Tetrahydrophenazine-1,6-dicarboxylate => (5aS)-5,5a-Dihydrophenazine-1,6-dicarboxylate. (1R,10aS)-1,4,10,10a-Tetrahydrophenazine-1,6-dicarboxylate + Oxygen <=> (5aS)-5,5a-Dihydrophenazine-1,6-dicarboxylate + Hydrogen peroxide (R11490, EC 1.10.3.16). Catalysed by dihydrophenazinedicarboxylate synthase: phzG.
- (1R)-1,4,5,10-Tetrahydrophenazine-1-carboxylate => 5,10-Dihydrophenazine-1-carboxylate. (1R)-1,4,5,10-Tetrahydrophenazine-1-carboxylate + Oxygen <=> 5,10-Dihydrophenazine-1-carboxylate + Hydrogen peroxide (R11492, EC 1.10.3.16). Catalysed by dihydrophenazinedicarboxylate synthase: phzG.

## Compounds on the reference map, across all species
Anthranilate; Chorismate; Pyocyanine; Octanoyl-CoA; Anthraniloyl-CoA; 2-Heptyl-3-hydroxy-quinolone; Phenazine-1,6-dicarboxylic acid; 2-Amino-2-deoxyisochorismate; (5S,6S)-6-Amino-5-hydroxycyclohexa-1,3-diene-1-carboxylate; (1R,6S)-6-Amino-5-oxocyclohex-2-ene-1-carboxylate; 2-Heptyl-4(1H)-quinolone; 5,10-Dihydrophenazine-1-carboxylate; 9-(Dimethylallyl)-5,10-dihydrophenazine-1-carboxylate; 5-Methylphenazine-1-carboxylate; (1R,6R)-1,4,5,5a,6,9-Hexahydrophenazine-1,6-dicarboxylate; (1R,10aS)-1,4,10,10a-Tetrahydrophenazine-1,6-dicarboxylate; (5aS)-5,5a-Dihydrophenazine-1,6-dicarboxylate; (1R,10aS)-1,4,10,10a-Tetrahydrophenazine-1-carboxylate; (10aS)-10,10a-Dihydrophenazine-1-carboxylate; (1R)-1,4,5,10-Tetrahydrophenazine-1-carboxylate; Phenazine-1-carboxylate; (2-Aminobenzoyl)acetyl-CoA; (2-Aminobenzoyl)acetate; (1R,5aS,6R)-4a-Hydroxy-1,4,4a,5,5a,6,9,10a-octahydrophenazine-1,6-dicarboxylate; 5,10-Dihydrophenazine-1,6-dicarboxylate; 5,10-Dihydrophenazine; Phenazine; 1-Hydroxyphenazine; S-Anthraniloyl-L-cysteinyl-protein; S-Octanoyl-L-cysteinyl-protein; 1-(2-Aminophenyl)decane-1,3-dione

## Related pathways
- Phenylalanine, tyrosine and tryptophan biosynthesis
